Propanoate degradation in Microbacterium mitrae

Class: Organic acid metabolism. Proteins placed by automatic annotation (unreviewed entries).

Member: aconitate hydratase (EC 4.2.1.3). Genes: FVP60_00215 (A0A5C8HQ70)
  citrate = D-threo-isocitrate [RHEA:10336]
Member: methylisocitrate lyase (EC 4.1.3.30). Genes: prpB (FVP60_06140, A0A5C8HR85)
  (2S,3R)-3-hydroxybutane-1,2,3-tricarboxylate = pyruvate + succinate [RHEA:16809]
Member: 3-isopropylmalate dehydratase (EC 4.2.1.33). Genes: leuC (FVP60_02155, A0A5C8HRB1)
  (2R,3S)-3-isopropylmalate = (2S)-2-isopropylmalate [RHEA:32287]
